Target: Gpr162
Organism: Mus musculus (translated from human by orthology)
Identifier: Q3UN16
Protein name: Probable G protein-coupled receptor 162

Regulation collected from pathway and interaction resources:
Signalling regulators without a cited paper, each acts on Gpr162: Ltf, P4hb [EMBRACE, Fantom5, STRING, iTALK]; Tf [Fantom5, STRING, iTALK]
Gata1 (Erythroid transcription factor) induces transcription of Gpr162 [HTRI, HTRIdb, DoRothEA confidence D; PMID 19735555]
Gata3 (Trans-acting T-cell-specific transcription factor GATA-3) induces transcription of Gpr162 [HTRI, HTRIdb, DoRothEA confidence D; PMID 19735555]